A KEGG organism pathway
Organism: Sedimentisphaera cyanobacteriorum L21-RPul-D3 (Prokaryotes > Bacteria > Planctomycetota > Sedimentisphaera)
Derived from the reference map by orthology, which does not show that the pathway is active here.

## Reactions
- Galactosylceramide => N-Acylsphingosine. Galactosylceramide + H2O <=> D-Galactose + N-Acylsphingosine (R03617, EC 3.2.1.46). Catalysed by galactosylceramidase: L21SP3_00388.
- Digalactosylceramide => Galactosylceramide. Digalactosylceramide + H2O <=> Galactosylceramide + D-Galactose (R04019, EC 3.2.1.22). Catalysed by alpha-galactosidase: agaA (L21SP3_02304).
- Sulfatide => Galactosylceramide. Sulfatide + H2O <=> Galactosylceramide + Sulfate (R04856, EC 3.1.6.1). Catalysed by arylsulfatase: L21SP3_00903, L21SP3_01497.
- Psychosine => Sphingosine. Psychosine + H2O <=> D-Galactose + Sphingosine (R13179, EC 3.2.1.46). Catalysed by galactosylceramidase: L21SP3_00388.
- Glucosylceramide => N-Acylsphingosine. Glucosylceramide + H2O <=> D-Glucose + N-Acylsphingosine (R01498, EC 3.2.1.45). Catalysed by non-lysosomal glucosylceramidase: L21SP3_02126.
- Lactosylceramide => Glucosylceramide. Lactosylceramide + H2O <=> Glucosylceramide + D-Galactose (R03355, EC 3.2.1.23). Catalysed by beta-galactosidase: lacZ_1 (L21SP3_00007), lacZ_2 (L21SP3_00152), lacZ_4 (L21SP3_00292), lacZ_5 (L21SP3_00348), lacZ_6 (L21SP3_00377), lacZ_8 (L21SP3_00830), lacZ_9 (L21SP3_00831), ebgA_1 (L21SP3_01595), lacZ_10 (L21SP3_01721), lacZ_11 (L21SP3_01767), lacZ_12 (L21SP3_01855), lacZ_14 (L21SP3_02115), ebgA_2 (L21SP3_02172).
- Gangliotriaosylceramide-II3 sulfate => Lactosylceramide sulfate. Gangliotriaosylceramide-II3 sulfate + H2O <=> Lactosylceramide sulfate + N-Acetyl-D-galactosamine (R12963, EC 3.2.1.52). Catalysed by hexosaminidase: exo_I (L21SP3_01562).
- GM4 => Galactosylceramide. Galactosylceramide + N-Acetylneuraminate <=> GM4 + H2O (R04018, EC 3.2.1.18). Catalysed by sialidase-1: nedA_3 (L21SP3_00913).
- Globoside => alpha-D-Galactosyl-(1->4)-beta-D-galactosyl-(1->4)-beta-D-glucosyl-(1<->1)-ceramide. alpha-D-Galactosyl-(1->4)-beta-D-galactosyl-(1->4)-beta-D-glucosyl-(1<->1)-ceramide + N-Acetyl-D-galactosamine <=> Globoside + H2O (R04184, EC 3.2.1.52). Catalysed by hexosaminidase: exo_I.
- alpha-D-Galactosyl-(1->4)-beta-D-galactosyl-(1->4)-beta-D-glucosyl-(1<->1)-ceramide => Lactosylceramide. alpha-D-Galactosyl-(1->4)-beta-D-galactosyl-(1->4)-beta-D-glucosyl-(1<->1)-ceramide + H2O <=> D-Galactose + Lactosylceramide (R03618, EC 3.2.1.22). Catalysed by alpha-galactosidase: agaA.
- N-Acetyl-D-galactosaminyl-(N-acetylneuraminyl)-D-galactosyl-D-glucosylceramide => GM3. N-Acetyl-D-galactosaminyl-(N-acetylneuraminyl)-D-galactosyl-D-glucosylceramide + H2O <=> GM3 + N-Acetyl-D-galactosamine (R04586, EC 3.2.1.52). Catalysed by hexosaminidase: exo_I.
- GM3 => Lactosylceramide. Lactosylceramide + N-Acetylneuraminate <=> GM3 + H2O (R03491, EC 3.2.1.18). Catalysed by sialidase-1: nedA_3.
- GA2 => Lactosylceramide. GA2 + H2O <=> Lactosylceramide + N-Acetyl-D-galactosamine (R03492, EC 3.2.1.52). Catalysed by hexosaminidase: exo_I.
- D-Glucosylsphingosine => Sphingosine. D-Glucosylsphingosine + H2O <=> D-Glucose + Sphingosine (R13178, EC 3.2.1.45). Catalysed by non-lysosomal glucosylceramidase: L21SP3_02126.

## Compounds on the reference map, across all species
L-Serine; Palmitoyl-CoA; N-Acylsphingosine; Sphingosine; Ethanolamine phosphate; Sphingomyelin; Sphinganine; Sphinganine 1-phosphate; Glucosylceramide; Lactosylceramide; Psychosine; Galactosylceramide; 3-Dehydrosphinganine; Ceramide 1-phosphate; D-Glucosylsphingosine; Globoside; Lactosylceramide sulfate; Sphingosyl-phosphocholine; GM3; alpha-D-Galactosyl-(1->4)-beta-D-galactosyl-(1->4)-beta-D-glucosyl-(1<->1)-ceramide; N-Acetyl-D-galactosaminyl-(N-acetylneuraminyl)-D-galactosyl-D-glucosylceramide; D-Galactosyl-N-acetyl-D-galactosaminyl-(N-acetylneuraminyl)-D-galactosyl-D-glucosylceramide; Ceramide 2-aminoethylphosphonate; Ceramide phosphoethanolamine; Sphingosine 1-phosphate; Sulfatide; Digalactosylceramide; Digalactosylceramide sulfate; GM4; GA2; GA1; Dihydroceramide; Phytosphingosine; Phytoceramide; Gangliotriaosylceramide-II3 sulfate

Name of this pathway: Sphingolipid metabolism - Sedimentisphaera cyanobacteriorum L21-RPul-D3
KEGG pathway pbu00600
Class: Metabolism > Lipid metabolism

## Related pathways
- Glycine, serine and threonine metabolism
